# Amino acid metabolism > biosynthesis > aspartate family > aspartate-derived amino acids > methionine > salvage pathway > methylthioribose-1-phosphate isomerase (MTI)

Organism: Tripterygium wilfordii
Source: MapMan bin assignment (PLAZA 5.0)

Genes assigned to this bin (1):
- TWI34G1368

Identifier: 4.1.2.2.6.4.3
Parent bin: Amino acid metabolism > biosynthesis > aspartate family > aspartate-derived amino acids > methionine > salvage pathway
